Pathway: Fatty acid degradation - Ignatzschineria larvae
KEGG pathway ilv00071
Organism: Ignatzschineria larvae (Prokaryotes > Bacteria > other Gammaproteobacteria > Ignatzschineria)
Derived from the reference map by orthology, which does not show that the pathway is active here.
Only part of this genome's gene assignments is listed here.
Class: Metabolism > Lipid metabolism

Reactions:
Acyl-carrier protein + Long-chain fatty acid <=> Long-chain acyl-[acyl-carrier protein]. ATP + Long-chain fatty acid + Acyl-carrier protein <=> AMP + Diphosphate + Long-chain acyl-[acyl-carrier protein] (R01406, EC 6.2.1.20). Catalysed by acyl-[acyl-carrier-protein]-phospholipid O-acyltransferase / long-chain-fatty-acid--[acyl-carrier-protein] ligase: aas (WMO13_09020).
Primary alcohol <=> Aldehyde. Primary alcohol + NAD+ <=> Aldehyde + NADH + H+ (R00623, EC 1.1.1.1). Catalysed by alcohol dehydrogenase: yiaY (WMO13_08770).
